One subsystem of Gut microbiome atlas model msp_0797, a genome-scale metabolic model of unclassified Ruminococcus (metagenomic species pangenome msp_0797): 18 reactions.
The model file names no subsystems; reactions are grouped by the subsystem or pathway that their identifiers have in BiGG, VMH, KEGG or MetaCyc, so a group may be only a fragment of its pathway.

1. L-Serine hydro-lyase (adding indoleglycerol-phosphate), EC 4.2.1.20
   L-Serine + indol → H2O + L-Tryptophan  (cytosol)

2. L-Arogenate hydro-lyase (decarboxylating), EC 4.2.1.51, 4.2.1.91
   H+ + Pretyrosine → H2O + CO2 + L-Phenylalanine  (cytosol)

3. Phosphoenolpyruvate:D-erythrose-4-phosphate, EC 2.5.1.54, 4.1.2.15
   H2O + Phosphoenolpyruvate + D-Erythrose4-phosphate → Phosphate + H+ + DAHP  (cytosol)

4. 2-Dehydro-3-deoxy-D-arabino-heptonate 7-phosphate phosphate-lyase, EC 4.2.3.4, 4.6.1.3
   DAHP → Phosphate + H+ + 5-Dehydroquinate  (cytosol)

5. 3-Dehydroquinate hydro-lyase, EC 4.2.1.10
   5-Dehydroquinate → H2O + 3-Dehydroshikimate  (cytosol)

6. Shikimate:NADP+ 5-oxidoreductase, EC 1.1.1.25, 1.1.1.282
   NADP + Shikimate ⇌ NADPH + H+ + 3-Dehydroshikimate  (cytosol)

7. (1S,2R)-1-C-(indol-3-yl)glycerol 3-phosphate, EC 4.1.2.8, 4.2.1.20
   Glyceraldehyde3-phosphate + indol → Indoleglycerol phosphate  (cytosol)

8. ATP:shikimate 3-phosphotransferase, EC 2.7.1.71
   ATP + Shikimate → ADP + 3-phosphoshikimate  (cytosol)

9. Phosphoenolpyruvate:3-phosphoshikimate, EC 2.5.1.19
   Phosphoenolpyruvate + 3-phosphoshikimate ⇌ Phosphate + H+ + 5-O--1-Carboxyvinyl-3-phosphoshikimate  (cytosol)

10. 5-O-(1-Carboxyvinyl)-3-phosphoshikimate phosphate-lyase, EC 4.2.3.5
   5-O--1-Carboxyvinyl-3-phosphoshikimate → Phosphate + H+ + Chorismate  (cytosol)

11. Chorismate pyruvate-lyase (amino-accepting), EC 4.1.3.27
   NH3 + Chorismate → H2O + Pyruvate + H+ + Anthranilate  (cytosol)

12. N-(5-Phospho-D-ribosyl)anthranilate:pyrophosphate, EC 2.4.2.18
   Anthranilate + PRPP → PPi + N-5-phosphoribosyl-anthranilate  (cytosol)

13. N-(5-Phospho-beta-D-ribosyl)anthranilate ketol-isomerase, EC 5.3.1.24
   N-5-phosphoribosyl-anthranilate ⇌ 1-(2-carboxyphenylamino)-1-deoxyribulose 5-phosphate  (cytosol)

14. 1-(2-Carboxyphenylamino)-1-deoxy-D-ribulose-5-phosphate, EC 4.1.1.48
   H+ + 1-(2-carboxyphenylamino)-1-deoxyribulose 5-phosphate → H2O + CO2 + Indoleglycerol phosphate  (cytosol)

15. Chorismate pyruvate-lyase (amino-accepting), EC 4.1.3.27
   L-Glutamine + Chorismate → Pyruvate + L-Glutamate + H+ + Anthranilate  (cytosol)

16. Chorismate pyruvatemutase, EC 5.4.99.5
   Chorismate → Prephenate  (cytosol)

17. Prephenate hydro-lyase (decarboxylating), EC 4.2.1.51, 4.2.1.91
   H+ + Prephenate → H2O + CO2 + Phenylpyruvate  (cytosol)

18. Prephenate:NAD+ oxidoreductase(decarboxylating), EC 1.3.1.12, 1.3.1.43, 1.3.1.52
   NAD + Prephenate → NADH + CO2 + p-hydroxyphenylpyruvate  (cytosol)

Subsystem: Phenylalanine, tyrosine and tryptophan biosynthesis